Ubiquinone and other terpenoid-quinone biosynthesis - Pseudomonas protegens Pf-5
KEGG pathway pfl00130
Organism: Pseudomonas protegens Pf-5 (Prokaryotes > Bacteria > other Gammaproteobacteria > Pseudomonas)
Projected from a reference pathway through KEGG orthologs, so not all of it need apply to this organism.
Class: Metabolism > Metabolism of cofactors and vitamins

Ubiquinone (UQ), also called coenzyme Q, and plastoquinone (PQ) are electron carriers in oxidative phosphorylation and photosynthesis, respectively. The quinoid nucleus of ubiquinone is derived from the shikimate pathway; 4-hydroxybenzoate is directly formed from chorismate in bacteria, while it can be formed from either chorismate or tyrosine in yeast. The following biosynthesis of terpenoid moiety involves reactions of prenylation, decarboxylation, and three hydroxylations alternating with three methylations. The order of these reactions are somewhat different between bacteria and yeast. Phylloquinone (vitamin K1), menaquinone (vitamin K2), and tocopherol (vitamin E) are fat-soluble vitamins. Phylloquinone is a compound present in all photosynthetic plants serving as a cofactor for photosystem I-mediated electron transport. Menaquinone is an obligatory component of the electron-transfer pathway in bacteria.

[Ubiquinone biosynthesis, prokaryotes, chorismate (+ polyprenyl-PP) => ubiquinol (module M00117, complete in this genome)]
1. Chorismate <=> 4-Hydroxybenzoate. 4-Hydroxybenzoate + Pyruvate <=> Chorismate (R01302, EC 4.1.3.40). Catalysed by chorismate lyase: ubiC (PFL_6105).
2. 4-Hydroxybenzoate + all-trans-Polyprenyl diphosphate => 4-Hydroxy-3-polyprenylbenzoate. all-trans-Polyprenyl diphosphate + 4-Hydroxybenzoate <=> 4-Hydroxy-3-polyprenylbenzoate + Diphosphate (R05000, EC 2.5.1.39). Catalysed by 4-hydroxybenzoate polyprenyltransferase: ubiA (PFL_6106).
3. 4-Hydroxy-3-polyprenylbenzoate => 2-Polyprenylphenol. 2-Polyprenylphenol + CO2 <=> 4-Hydroxy-3-polyprenylbenzoate (R04985, EC 4.1.1.98). Catalysed by 4-hydroxy-3-polyprenylbenzoate decarboxylase: ubiD (PFL_5980); flavin prenyltransferase: PFL_5466.
4. 2-Polyprenylphenol => 2-Polyprenyl-6-hydroxyphenol. 2-Polyprenylphenol + NADPH + H+ + Oxygen <=> 2-Polyprenyl-6-hydroxyphenol + NADP+ + H2O (R08768, EC 1.14.13.240). Catalysed by 2-polyprenylphenol 6-hydroxylase: PFL_5965.
5. 2-Polyprenyl-6-hydroxyphenol => 2-Polyprenyl-6-methoxyphenol. 2-Polyprenyl-6-hydroxyphenol + S-Adenosyl-L-methionine <=> 2-Polyprenyl-6-methoxyphenol + S-Adenosyl-L-homocysteine (R08769, EC 2.1.1.222). Catalysed by 2-polyprenyl-6-hydroxyphenyl methylase / 3-demethylubiquinone-9 3-methyltransferase: ubiG (PFL_4317).
6. 2-Polyprenyl-6-methoxyphenol => 2-Methoxy-6-all-trans-polyprenyl-1,4-benzoquinol. 2-Polyprenyl-6-methoxyphenol + Oxygen <=> 2-Methoxy-6-all-trans-polyprenyl-1,4-benzoquinol + H2O (R12658, EC 1.14.13.-). Catalysed by 2-octaprenyl-6-methoxyphenol hydroxylase: ubiH (PFL_5967).
7. 2-Methoxy-6-all-trans-polyprenyl-1,4-benzoquinol => 5-Methoxy-2-methyl-3-(all-trans-polyprenyl)benzene-1,4-diol. S-Adenosyl-L-methionine + 2-Methoxy-6-all-trans-polyprenyl-1,4-benzoquinol <=> S-Adenosyl-L-homocysteine + 5-Methoxy-2-methyl-3-(all-trans-polyprenyl)benzene-1,4-diol (R09737, EC 2.1.1.201). Catalysed by demethylmenaquinone methyltransferase / 2-methoxy-6-polyprenyl-1,4-benzoquinol methylase: ubiE (PFL_0427).
8. 5-Methoxy-2-methyl-3-(all-trans-polyprenyl)benzene-1,4-diol => 3-Demethylubiquinol. 5-Methoxy-2-methyl-3-(all-trans-polyprenyl)benzene-1,4-diol + Reduced acceptor + Oxygen <=> 3-Demethylubiquinol + Acceptor + H2O (R12067, EC 1.14.99.60). Catalysed by 3-demethoxyubiquinol 3-hydroxylase: coq7 (PFL_5617).
9. 3-Demethylubiquinol => Ubiquinol. S-Adenosyl-L-methionine + 3-Demethylubiquinol <=> S-Adenosyl-L-homocysteine + Ubiquinol (R12657, EC 2.1.1.64). Catalysed by 2-polyprenyl-6-hydroxyphenyl methylase / 3-demethylubiquinone-9 3-methyltransferase: ubiG.

[Further reactions]
* Chorismate <=> Isochorismate (R01717, EC 5.4.4.2). Catalysed by salicylate biosynthesis isochorismate synthase: pchA (PFL_3488).
* 1,4-Dihydroxy-2-naphthoyl-CoA => 1,4-Dihydroxy-2-naphthoate. 1,4-Dihydroxy-2-naphthoyl-CoA + H2O <=> 1,4-Dihydroxy-2-naphthoate + CoA (R07262, EC 3.1.2.28). Catalysed by 1,4-dihydroxy-2-naphthoyl-CoA hydrolase: ydiI (PFL_1745).
* Demethylmenaquinol => Menaquinol. Demethylmenaquinol + S-Adenosyl-L-methionine <=> Menaquinol + S-Adenosyl-L-homocysteine (R09736, EC 2.1.1.163). Catalysed by demethylmenaquinone methyltransferase / 2-methoxy-6-polyprenyl-1,4-benzoquinol methylase: ubiE.
* Phylloquinone => Phylloquinol. Phylloquinone + NADH + H+ <=> Phylloquinol + NAD+ (R03816, EC 1.6.5.2). Catalysed by NAD(P)H dehydrogenase (quinone): PFL_0765, PFL_2716, PFL_3429; NAD(P)H dehydrogenase (quinone): wrbA (PFL_4457).
* Links 2-Polyprenyl-3-methyl-6-methoxy-1,4-benzoquinone and 2-Polyprenyl-3-methyl-5-hydroxy-6-methoxy-1,4-benzoquinone. 2-Polyprenyl-3-methyl-6-methoxy-1,4-benzoquinone + Reduced acceptor + Oxygen <=> 2-Polyprenyl-3-methyl-5-hydroxy-6-methoxy-1,4-benzoquinone + Acceptor + H2O (R08775, EC 1.14.13.-). Catalysed by 3-demethoxyubiquinol 3-hydroxylase: coq7.
* Menaquinone => Menaquinol. Menaquinone + H+ + NADH <=> Menaquinol + NAD+ (R02964, EC 1.6.5.2). Catalysed by NAD(P)H dehydrogenase (quinone): PFL_0765, PFL_2716, PFL_3429; NAD(P)H dehydrogenase (quinone): wrbA.
* 3-(4-Hydroxyphenyl)pyruvate => Homogentisate. 3-(4-Hydroxyphenyl)pyruvate + Oxygen <=> Homogentisate + CO2 (R02521, EC 1.13.11.27). Catalysed by 4-hydroxyphenylpyruvate dioxygenase: hppD (PFL_3387).
* 4-Hydroxybenzoyl-CoA => 4-Hydroxybenzoate. 4-Hydroxybenzoyl-CoA + H2O <=> 4-Hydroxybenzoate + CoA (R01301, EC 3.1.2.23). Catalysed by 4-hydroxybenzoyl-CoA thioesterase: ybgC (PFL_4762).
* 2-Polyprenyl-6-methoxyphenol + Oxygen <=> 2-Polyprenyl-6-methoxy-1,4-benzoquinone + H2O (R08773, EC 1.14.13.-). Catalysed by 2-octaprenyl-6-methoxyphenol hydroxylase: ubiH.
* 2-Polyprenyl-6-methoxy-1,4-benzoquinone + S-Adenosyl-L-methionine <=> 2-Polyprenyl-3-methyl-6-methoxy-1,4-benzoquinone + S-Adenosyl-L-homocysteine (R08774). Catalysed by demethylmenaquinone methyltransferase / 2-methoxy-6-polyprenyl-1,4-benzoquinol methylase: ubiE.

[Compounds on the reference map, across all species]
L-Tyrosine; 4-Hydroxybenzoate; p-Coumaroyl-CoA; Chorismate; Geranyl diphosphate; Geranylgeranyl diphosphate; Ubiquinol; Ubiquinone; trans-Cinnamate; Homogentisate; 4-Coumarate; Menaquinone; Isochorismate; 3-(4-Hydroxyphenyl)pyruvate; Phylloquinone; alpha-Tocopherol; gamma-Tocopherol; 2-Succinylbenzoate; 4-Hydroxybenzoyl-CoA; 2-Succinylbenzoyl-CoA; Phylloquinol; 1,4-Dihydroxy-2-naphthoate; (R)-3-(4-Hydroxyphenyl)lactate; 4-(beta-D-Glucosyloxy)benzoate; all-trans-Nonaprenyl diphosphate; Phytyl diphosphate; 2-Polyprenylphenol; (1R,6R)-6-Hydroxy-2-succinylcyclohexa-2,4-diene-1-carboxylate; Menaquinol; all-trans-Polyprenyl diphosphate; 4-Hydroxy-3-polyprenylbenzoate; Vitamin K1 epoxide; Spirodilactone; Geranylhydroquinone; 2-Phytyl-1,4-naphthoquinone; delta-Tocopherol; beta-Tocopherol; alpha-Tocotrienol; beta-Tocotrienol; gamma-Tocotrienol; delta-Tocotrienol; 1,4-Dihydroxy-2-naphthoyl-CoA; 2-Methyl-6-phytylquinol; 2,3-Dimethyl-5-phytylquinol; 2-Succinyl-5-enolpyruvyl-6-hydroxy-3-cyclohexene-1-carboxylate; Plastoquinol-9; Futalosine; Dehypoxanthine futalosine; Cyclic dehypoxanthine futalosine; 1,4-Dihydroxy-6-naphthoate; Shikonin; 2-Polyprenyl-6-hydroxyphenol; 2-Polyprenyl-6-methoxyphenol; 3,4-Dihydroxy-5-polyprenylbenzoate; 3-Methoxy-4-hydroxy-5-polyprenylbenzoate; 2-Polyprenyl-3-methyl-6-methoxy-1,4-benzoquinone; 2-Polyprenyl-3-methyl-5-hydroxy-6-methoxy-1,4-benzoquinone; 2-Methyl-6-solanyl-1,4-benzoquinol; Geranyl-hydroxybenzoate; 3''-Hydroxy-geranylhydroquinone; Deoxyshikonin; Dihydroechinofuran; Dihydroshikonofuran; Demethylmenaquinol; 2-Methoxy-6-all-trans-polyprenyl-1,4-benzoquinol; 5-Methoxy-2-methyl-3-(all-trans-polyprenyl)benzene-1,4-diol; 2,3-Epoxymenaquinone; 6-Geranylgeranyl-2-methylbenzene-1,4-diol; 6-Geranylgeranyl-2,3-dimethylbenzene-1,4-diol; 3-[(1-Carboxyvinyl)oxy]benzoate; 6-Amino-6-deoxyfutalosine; Demethylphylloquinol; 3-Demethylubiquinol; 2-Carboxy-1,4-naphthoquinone

[Modules complete in this genome]
* Ubiquinone biosynthesis, prokaryotes, chorismate (+ polyprenyl-PP) => ubiquinol (M00117)

[Related pathways]
* Oxidative phosphorylation; Phenylalanine, tyrosine and tryptophan biosynthesis; Terpenoid backbone biosynthesis
